Organism: Halogeometricum limi. Proteins placed by automatic annotation (unreviewed entries).

Other members. Genes: SAMN04488124_2573 (A0A1I6HY48)

Pathway: fatty acid beta-oxidation (lipid metabolism) in Halogeometricum limi.
